Regulation of clotting cascade

Organism: Bos taurus
Source: Reactome R-BTA-9769739

Inferred computationally, by protein orthology, from the curated human pathway; names of forms and residue numbers follow that pathway's proteins.

Parent pathway: Coagulation pathway
Sub-pathways:
- FXIIa, PKa activate coagulation factors

References, PMID: 20427285, 23839295, 36074019, 2271516, 18492805, 12907439, 22405586, 26780737, 19855083, 24741378

Steps, following the curated links (steps without a link are placed after those that make their inputs):

1. activated thrombin (factor IIa) + thrombomodulin -> activated thrombin:thrombomodulin
Inputs: THBD [plasma membrane] + activated thrombin (factor IIa) [extracellular region]
Outputs: activated thrombin:thrombomodulin [plasma membrane]
Where:
  activated thrombin (factor IIa) = complex of F2(315-363), F2(364-622), 6 Ca2+
  activated thrombin:thrombomodulin = complex of activated thrombin (factor IIa), THBD
References, PMID: 22482044, 26468766, 2538457
Follows, from another pathway: FII -> FIIa + FII activation peptide (FVa:FXa catalyst) (in Initiation of coagulation cascade)
Leads to: step 3

2. EPCR binds Protein C
Inputs: Protein C [extracellular region] + PROCR [plasma membrane]
Outputs: PROCR:Protein C [plasma membrane]
Inhibited by: PROCR(18-?):Activated protein C [extracellular region]
Where:
  Protein C = complex of PROC(200-461), 8xCbxE-3D-PROC(43-197)
  8xCbxE-3D-PROC(43-197): with L-gamma-carboxyglutamic acid at 71, L-gamma-carboxyglutamic acid at 68, L-gamma-carboxyglutamic acid at 67, L-gamma-carboxyglutamic acid at 62, L-gamma-carboxyglutamic acid at 61, L-gamma-carboxyglutamic acid at 58, L-gamma-carboxyglutamic acid at 56, L-gamma-carboxyglutamic acid at 49, (2S,3R)-3-hydroxyaspartic acid at 113
  PROCR:Protein C = complex of Protein C, PROCR
  PROCR(18-?):Activated protein C = complex of Activated protein C, PROCR(18-?)
  Activated protein C = complex of PROC(212-461), 8xCbxE-3D-PROC(43-197), Ca2+
References, PMID: 7929370, 11238108, 24741378, 8816778
Leads to: step 3

3. protein C -> activated protein C + protein C heavy chain activation peptide
Inputs: PROCR:Protein C [plasma membrane]
Outputs: PROC(200-211) [extracellular region] + PROCR:Activated protein C [plasma membrane]
Catalysed by: activated thrombin:thrombomodulin [plasma membrane], serine-type endopeptidase activity (active unit: activated thrombin (factor IIa)) (EC 3.4.21.-)
Positive regulators: PPBP(32-101) [extracellular region]
Where:
  PROCR:Activated protein C = complex of PROCR, Activated protein C
References, PMID: 468991, 2538457, 15705565
Leads to: step 4

4. Activated protein C is released from PROCR
Inputs: PROCR:Activated protein C [plasma membrane]
Outputs: PROCR [plasma membrane] + Activated protein C [extracellular region]
References, PMID: 17110453, 17635713, 22477541
Leads to: step 5

5. Activated protein C binds Protein S
Inputs: Activated protein C [extracellular region] + 11xCbxE-PROS1 [plasma membrane]
Outputs: Activated protein C:Protein S [plasma membrane]
Where:
  11xCbxE-PROS1: with L-gamma-carboxyglutamic acid at 77, L-gamma-carboxyglutamic acid at 73, L-gamma-carboxyglutamic acid at 70, L-gamma-carboxyglutamic acid at 67, L-gamma-carboxyglutamic acid at 66, L-gamma-carboxyglutamic acid at 61, L-gamma-carboxyglutamic acid at 60, L-gamma-carboxyglutamic acid at 57, L-gamma-carboxyglutamic acid at 55, L-gamma-carboxyglutamic acid at 48, L-gamma-carboxyglutamic acid at 47
  Activated protein C:Protein S = complex of Activated protein C, 11xCbxE-PROS1
References, PMID: 10026158, 6892911, 8440691
Leads to: step 6

6. factor Va -> factor Vi
Inputs: factor Va
Outputs: factor Vi intermediate form + F5(535-737)
Takes place in: extracellular region
Catalysed by: Activated protein C:Protein S [plasma membrane], serine-type endopeptidase activity (active unit: Activated protein C) (EC 3.4.21.-)
Where:
  factor Va = complex of F5(29-737), F5(1574-2224), Ca2+
  factor Vi intermediate form = complex of F5(1574-2224), F5(29-534)
References, PMID: 7499257, 21730834, 16935856, 2538457, 7989361, 7673148
Leads to: step 7

7. Activated protein C cleaves Factor Va intermediate form for Factor Va
Inputs: factor Vi intermediate form
Outputs: F5(335-534) + factor Vi
Takes place in: extracellular region
Catalysed by: Activated protein C:Protein S [plasma membrane], serine-type endopeptidase activity (active unit: Activated protein C) (EC 3.4.21.-)
Where:
  factor Vi = complex of F5(1574-2224), F5(29-334)
References, PMID: 7499257, 21730834, 10688829, 16935856, 7989361, 8822928, 8144529, 12595311, 7673148

8. Activated protein C cleaves factor VIIIa
Inputs: factor VIIIa
Outputs: F8(582-640) + Inactivated factor VIII + F8(356-372)
Takes place in: extracellular region
Catalysed by: Activated protein C:Protein S [plasma membrane], serine-type endopeptidase activity (active unit: Activated protein C) (EC 3.4.21.-)
Positive regulators: F5(29-2224)
Where:
  factor VIIIa = complex of F8(1709-2351), F8(392-759), F8(20-391)
  Inactivated factor VIII = complex of F8(1709-2351), F8(20-355), F8(373-581)
References, PMID: 7499257, 10688829, 16935856, 18424440, 1902833, 8822928, 8144529, 12595311

9. Soluble PROCR binds activated protein C
Inputs: Activated protein C + PROCR(18-?)
Outputs: PROCR(18-?):Activated protein C
Takes place in: extracellular region
References, PMID: 11035113, 23202369, 9427734, 10681521, 9218519, 10688825

10. SERPINA5 binds activated protein C
Inputs: SERPINA5 + Activated protein C
Outputs: SERPINA5:Activated protein C
Takes place in: extracellular region
Positive regulators: GAG [plasma membrane]
Where:
  SERPINA5:Activated protein C = complex of SERPINA5, Activated protein C
  GAG = glycosaminoglycan
References, PMID: 7592694, 18974053, 16678686, 6323392, 11994010, 17059431

11. Activated protein C:PROCR binds F2R
Inputs: PROCR:Activated protein C + F2R(42-425)
Outputs: PROCR:Activated protein C:F2R
Takes place in: plasma membrane
Where:
  PROCR:Activated protein C:F2R = complex of F2R(42-425), PROCR:Activated protein C
References, PMID: 17110453, 12052963, 17635713

12. SERPINC1 binds heparan sulfate
Inputs: A0A3Q1NJR8 [extracellular region] + HSPGs [plasma membrane]
Outputs: SERPINC1:HSPGs [plasma membrane]
Where:
  HSPGs = any of HS(1)-PGs, HS(2)-PGs, HS(3)-PGs, HS(4)-PGs, HS(5)-PGs, HS/HPIN-PGs
  HS(1)-PGs = any of HS(1)-AGRN, HS(1)-GPC1, HS(1)-GPC2, HS(1)-GPC3, HS(1)-GPC4, HS(1)-GPC5, HS(1)-SDC1, HS(1)-SDC2, A0A3Q1N5R3 {O-xylosyl-L-serine}, HS(1)-SDC4
  HS(1)-AGRN: with O-xylosyl-L-serine
  HS(1)-GPC1: with O-xylosyl-L-serine
  HS(1)-GPC2: with O-xylosyl-L-serine
  HS(1)-GPC3: with O-xylosyl-L-serine
  HS(1)-GPC4: with O-xylosyl-L-serine
  HS(1)-GPC5: with O-xylosyl-L-serine
  HS(1)-SDC1: with O-xylosyl-L-serine
  HS(1)-SDC2: with O-xylosyl-L-serine
  HS(1)-SDC4: with O-xylosyl-L-serine
  HS(2)-PGs = any of HS(2)-AGRN, HS(2)-GPC1, HS(2)-GPC2, HS(2)-GPC3, HS(2)-GPC4, HS(2)-GPC5, HS(2)-SDC1, HS(2)-SDC2, A0A3Q1N5R3 {O-xylosyl-L-serine}, HS(2)-SDC4
  HS(2)-AGRN: with O-xylosyl-L-serine
  HS(2)-GPC1: with O-xylosyl-L-serine
  HS(2)-GPC2: with O-xylosyl-L-serine
  HS(2)-GPC3: with O-xylosyl-L-serine
  HS(2)-GPC4: with O-xylosyl-L-serine
  HS(2)-GPC5: with O-xylosyl-L-serine
  HS(2)-SDC1: with O-xylosyl-L-serine
  HS(2)-SDC2: with O-xylosyl-L-serine
  HS(2)-SDC4: with O-xylosyl-L-serine
  HS(3)-PGs = any of HS(3)-AGRN, HS(3)-GPC1, HS(3)-GPC2, HS(3)-GPC3, HS(3)-GPC4, HS(3)-GPC5, HS(3)-SDC1, HS(3)-SDC2, A0A3Q1N5R3 {O-xylosyl-L-serine}, HS(3)-SDC4
  HS(3)-AGRN: with O-xylosyl-L-serine
  HS(3)-GPC1: with O-xylosyl-L-serine
  HS(3)-GPC2: with O-xylosyl-L-serine
  HS(3)-GPC3: with O-xylosyl-L-serine
  HS(3)-GPC4: with O-xylosyl-L-serine
  HS(3)-GPC5: with O-xylosyl-L-serine
  HS(3)-SDC1: with O-xylosyl-L-serine
  HS(3)-SDC2: with O-xylosyl-L-serine
  HS(3)-SDC4: with O-xylosyl-L-serine
  HS(4)-PGs = any of HS(4)-AGRN, HS(4)-GPC1, HS(4)-GPC2, HS(4)-GPC3, HS(4)-GPC4, HS(4)-GPC5, HS(4)-SDC1, HS(4)-SDC2, A0A3Q1N5R3 {O-xylosyl-L-serine}, HS(4)-SDC4
  HS(4)-AGRN: with O-xylosyl-L-serine
  HS(4)-GPC1: with O-xylosyl-L-serine
  HS(4)-GPC2: with O-xylosyl-L-serine
  HS(4)-GPC3: with O-xylosyl-L-serine
  HS(4)-GPC4: with O-xylosyl-L-serine
  HS(4)-GPC5: with O-xylosyl-L-serine
  HS(4)-SDC1: with O-xylosyl-L-serine
  HS(4)-SDC2: with O-xylosyl-L-serine
  HS(4)-SDC4: with O-xylosyl-L-serine
  HS(5)-PGs = any of HS(5)-AGRN, HS(5)-GPC1, HS(5)-GPC2, HS(5)-GPC3, HS(5)-GPC4, HS(5)-GPC5, HS(5)-SDC1, HS(5)-SDC2, A0A3Q1N5R3 {O-xylosyl-L-serine}, HS(5)-SDC4
  HS(5)-AGRN: with O-xylosyl-L-serine
  HS(5)-GPC1: with O-xylosyl-L-serine
  HS(5)-GPC2: with O-xylosyl-L-serine
  HS(5)-GPC3: with O-xylosyl-L-serine
  HS(5)-GPC4: with O-xylosyl-L-serine
  HS(5)-GPC5: with O-xylosyl-L-serine
  HS(5)-SDC1: with O-xylosyl-L-serine
  HS(5)-SDC2: with O-xylosyl-L-serine
  HS(5)-SDC4: with O-xylosyl-L-serine
  HS/HPIN-PGs = any of HS(6)-AGRN, HS(6)-GPC1, HS(6)-GPC2, HS(6)-GPC3, HS(6)-GPC4, HS(6)-GPC5, HS(6)-SDC1, HS(6)-SDC2, A0A3Q1N5R3 {O-xylosyl-L-serine}, HS(6)-SDC4
  HS(6)-AGRN: with O-xylosyl-L-serine
  HS(6)-GPC1: with O-xylosyl-L-serine
  HS(6)-GPC2: with O-xylosyl-L-serine
  HS(6)-GPC3: with O-xylosyl-L-serine
  HS(6)-GPC4: with O-xylosyl-L-serine
  HS(6)-GPC5: with O-xylosyl-L-serine
  HS(6)-SDC1: with O-xylosyl-L-serine
  HS(6)-SDC2: with O-xylosyl-L-serine
  HS(6)-SDC4: with O-xylosyl-L-serine
  SERPINC1:HSPGs = complex of A0A3Q1NJR8, HSPGs
References, PMID: 17875649, 20685328, 9241705, 20216984, 3744129, 12907439, 25331949, 39333740, 7667822
Leads to: step 13

13. activated thrombin (factor IIa) + SERPINC1:HS -> thrombin:SERPINC1:HS
Inputs: SERPINC1:HSPGs [plasma membrane] + activated thrombin (factor IIa) [extracellular region]
Outputs: thrombin:SERPINC1:HSPGs [plasma membrane]
Where:
  thrombin:SERPINC1:HSPGs = complex of activated thrombin (factor IIa), SERPINC1:HSPGs
References, PMID: 12907439
Follows, from another pathway: FII -> FIIa + FII activation peptide (FVa:FXa catalyst) (in Initiation of coagulation cascade)
Leads to: step 14

14. thrombin:antithrombin III:heparan sulfate -> thrombin:cleaved antithrombin III:heparan sulfate
Inputs: thrombin:SERPINC1:HSPGs
Outputs: thrombin:cleaved SERPINC1:HSPGs
Takes place in: plasma membrane
Catalysed by: thrombin:SERPINC1:HSPGs, serine-type endopeptidase activity (active unit: activated thrombin (factor IIa)) (EC 3.4.21.-)
Where:
  thrombin:cleaved SERPINC1:HSPGs = complex of activated thrombin (factor IIa), cleaved antithrombin III, HSPGs
  cleaved antithrombin III = complex of SERPINC1(426-464) homologue A0A3Q1NJR8, SERPINC1(33-425) homologue A0A3Q1NJR8
References, PMID: 12907439
Leads to: step 15

15. thrombin:cleaved SERPINC1:HSPGs-> thrombin:cleaved SERPINC1 + HSPGs
Inputs: thrombin:cleaved SERPINC1:HSPGs [plasma membrane]
Outputs: thrombin:cleaved SERPINC1 [extracellular region] + HSPGs [plasma membrane]
Where:
  thrombin:cleaved SERPINC1 = complex of activated thrombin (factor IIa), cleaved SERPINC1
  cleaved SERPINC1 = complex of SERPINC1(33-425) homologue A0A3Q1NJR8, SERPINC1(426-464) homologue A0A3Q1NJR8
References, PMID: 12907439

16. FXa binds SERPINC1:HS
Inputs: factor Xa [extracellular region] + SERPINC1:HSPGs [plasma membrane]
Outputs: FXa:SERPINC1:HS [plasma membrane]
Catalysed by: SERPINC1:HSPGs [plasma membrane], serine-type endopeptidase inhibitor activity (active unit: A0A3Q1NJR8)
Where:
  factor Xa = complex of 11xCbxE-3D-F10(41-179), F10(235-488), 20 Ca2+
  11xCbxE-3D-F10(41-179): with L-gamma-carboxyglutamic acid at 79, L-gamma-carboxyglutamic acid at 72, L-gamma-carboxyglutamic acid at 69, L-gamma-carboxyglutamic acid at 66, L-gamma-carboxyglutamic acid at 65, L-gamma-carboxyglutamic acid at 60, L-gamma-carboxyglutamic acid at 59, L-gamma-carboxyglutamic acid at 56, L-gamma-carboxyglutamic acid at 54, L-gamma-carboxyglutamic acid at 47, L-gamma-carboxyglutamic acid at 46, (2S,3R)-3-hydroxyaspartic acid at 103
  FXa:SERPINC1:HS = complex of factor Xa, SERPINC1:HSPGs
References, PMID: 16619025, 12907439, 25331949, 16618121, 32780936

17. SERPINA10 binds PROZ
Inputs: SERPINA10 + 13xCbxE-PROZ homologue A0A3Q1M8B7
Outputs: SERPINA10:PROZ
Takes place in: extracellular region
Where:
  13xCbxE-PROZ homologue A0A3Q1M8B7: with L-gamma-carboxyglutamic acid at 47, L-gamma-carboxyglutamic acid at 48, L-gamma-carboxyglutamic acid at 51, L-gamma-carboxyglutamic acid at 55, L-gamma-carboxyglutamic acid at 57, L-gamma-carboxyglutamic acid at 60, L-gamma-carboxyglutamic acid at 61, L-gamma-carboxyglutamic acid at 66, L-gamma-carboxyglutamic acid at 67, L-gamma-carboxyglutamic acid at 70, L-gamma-carboxyglutamic acid at 73, L-gamma-carboxyglutamic acid at 75, L-gamma-carboxyglutamic acid at 80
  SERPINA10:PROZ = complex of SERPINA10, 13xCbxE-PROZ homologue A0A3Q1M8B7
References, PMID: 24960590, 18502758, 20427285, 22786881, 19528533, 25713144, 35551912, 11341501, 30918026, 18768472
Leads to: step 18

18. SERPINA10:PROZ binds FXa
Inputs: SERPINA10:PROZ [extracellular region] + FVa:FXa [plasma membrane]
Outputs: SERPINA10:FXa:FVa [plasma membrane]
Where:
  FVa:FXa = complex of factor Va, factor Xa
  SERPINA10:FXa:FVa = complex of FVa:FXa, SERPINA10, 13xCbxE-PROZ homologue A0A3Q1M8B7
References, PMID: 18502758, 20427285, 22786881, 25713144, 30918026, 16079143, 22536522, 24960590, 11049983, 19528533, 19172319, 11341501, 18768472

19. TFPIα binds FV intermediate and protein S
Inputs: 11xCbxE-PROS1 + TFPI + factor Va intermediate
Outputs: TFPIα:FV intermediate:PROS1
Takes place in: extracellular region
Where:
  factor Va intermediate = complex of F5(29-737), F5(1047-2224), Ca2+
  TFPIα:FV intermediate:PROS1 = complex of 11xCbxE-PROS1, TFPI, factor Va intermediate
References, PMID: 23839295, 24127605, 38007061, 24620349, 36746318, 22201743, 36862974, 20479289, 33376137, 9468488, 16488980, 23347185, 25163770, 26603155, 24014022, 30046712, 35247027, 28420729, 39617184, 35279938, 27801970, 22707727, 16246254, 24233490, 39259668, 2271516, 24740810
Follows, from another pathway: Exocytosis of platelet alpha granule contents (in Platelet degranulation); factor V -> factor Va intermediate + factor V activation peptide (FXa catalyst) (in Initiation of coagulation cascade); factor V -> factor Va intermediate + factor V activation peptide (thrombin catalyst) (in Initiation of coagulation cascade)

20. TFPIα:FV intermediate:PROS1 binds TF:FVIIa:FXa
Inputs: TF:FVIIa:FXa [plasma membrane] + TFPIα:FV intermediate:PROS1 [extracellular region]
Outputs: TFPIα:FV inremediate:PROS1:TF:FVIIa:FXa [plasma membrane]
Where:
  TF:FVIIa:FXa = complex of factor Xa, TF:FVIIa
  TF:FVIIa = complex of PalmC, 2HC-F3, factor VIIa
  PalmC, 2HC-F3: with S-palmitoyl-L-cysteine at 277, L-cystine (cross-link) at 218
  factor VIIa = complex of 10xCbxE-F7(61-212), Ca2+, factor VIIa heavy chain (F7)
  10xCbxE-F7(61-212): with L-gamma-carboxyglutamic acid at 95, L-gamma-carboxyglutamic acid at 89, L-gamma-carboxyglutamic acid at 86, L-gamma-carboxyglutamic acid at 85, L-gamma-carboxyglutamic acid at 80, L-gamma-carboxyglutamic acid at 79, L-gamma-carboxyglutamic acid at 76, L-gamma-carboxyglutamic acid at 74, L-gamma-carboxyglutamic acid at 67, L-gamma-carboxyglutamic acid at 66
  TFPIα:FV inremediate:PROS1:TF:FVIIa:FXa = complex of TF:FVIIa:FXa, TFPIα:FV intermediate:PROS1
References, PMID: 25163770, 23839295, 24127605, 24620349, 22405586, 30046712, 22201743, 22144186, 35279938, 12835228, 16246254, 39259668, 2271516, 9468488, 23347185, 22563084
Follows, from another pathway: FVII is activated within TF:FVII:FXa (in Initiation of coagulation cascade); TF:FVIIa converts FX to FXa (in Initiation of coagulation cascade)

21. Protease nexin-1 (SERPINE2) is a specific and extremely efficient inhibitor of thrombin
Inputs: activated thrombin (factor IIa) + SERPINE2:GAG
Outputs: SERPINE2:GAG:activated thrombin (factor IIa)
Takes place in: plasma membrane
Where:
  SERPINE2:GAG = complex of 2 SERPINE2, GAG
  SERPINE2:GAG:activated thrombin (factor IIa) = complex of activated thrombin (factor IIa), SERPINE2:GAG
References, PMID: 22618708, 22234688, 19855083, 3102483

22. Factor Xa inhibitors binds Xa
Inputs: factor Xa [plasma membrane] + Factor Xa inhibitors [extracellular region]
Outputs: factor Xa:Factor Xa inhibitors [plasma membrane]
Where:
  Factor Xa inhibitors = any of apixaban, betrixaban, edoxaban, Xarelto, eribaxaban
  apixaban = apixaban [Guide to Pharmacology:6390]
  betrixaban = betrixaban [Guide to Pharmacology:9602]
  edoxaban = edoxaban [Guide to Pharmacology:7575]
  Xarelto = rivaroxaban [Guide to Pharmacology:6388]
  eribaxaban = eribaxaban [Guide to Pharmacology:7408]
  factor Xa:Factor Xa inhibitors = complex of factor Xa, Factor Xa inhibitors
References, PMID: 16161994, 21434944, 25352938, 19170587, 23683607, 26780737, 25855704, 19297154, 24554904

23. SERPIND1 binds activated thrombin (factor IIa)
Inputs: SERPIND1 + activated thrombin (factor IIa)
Outputs: activated thrombin (factor IIa):SERPIND1
Takes place in: extracellular region
Positive regulators: GAG [plasma membrane]
Where:
  activated thrombin (factor IIa):SERPIND1 = complex of SERPIND1, activated thrombin (factor IIa)
References, PMID: 3863104, 6577437, 15337701, 1939083, 9433487

24. Factor IIa inhibitors (peptide) bind IIa
Inputs: Factor IIa inhibitors (peptide) + activated thrombin (factor IIa)
Outputs: Factor IIa inhibitors (peptide):IIa
Takes place in: extracellular region
Where:
  Factor IIa inhibitors (peptide) = any of bivalirudin (6470), desirudin (6458), lepirudin (6469)
  Factor IIa inhibitors (peptide):IIa = complex of Factor IIa inhibitors (peptide), activated thrombin (factor IIa)
References, PMID: 11833835, 21932952, 2384594

25. factor XIa binds PAI-1
Inputs: factor XIa:GPIb:GPIX:GPV complex [plasma membrane] + SERPINE1 [extracellular region]
Outputs: SERPINE1:factor XIa:GPIb:GPIX:GPV complex [plasma membrane]
Where:
  factor XIa:GPIb:GPIX:GPV complex = complex of GPIb-IX-V, factor XIa
  GPIb-IX-V = complex of 2 GP9, 2 GPIb, GP5
  GPIb = complex of 2 GP1BB, Ghost homologue of GP1BA
  factor XIa = complex of 2 F11(388-625), 2 F11(19-387)
  SERPINE1:factor XIa:GPIb:GPIX:GPV complex = complex of factor XIa:GPIb:GPIX:GPV complex, SERPINE1
References, PMID: 22069469, 3264718, 15315974, 2787318, 31242030
Follows, from another pathway: Exocytosis of platelet alpha granule contents (in Platelet degranulation); factor XI:platelet glycoprotein (GP) Ib:IX:V complex -> factor XIa:platelet glycoprotein (GP) Ib:IX:V complex (thrombin catalyst) (in Amplification and propagation of coagulation cascade); factor XI:platelet glycoprotein (GP) Ib:IX:V complex -> factor XIa:platelet glycoprotein (GP) Ib:IX:V complex (XIIa catalyst) (in FXIIa, PKa activate coagulation factors)

26. FIX binds PROS1
Inputs: 11xCbxE-PROS1 [extracellular region] + factor VIIIa:factor IXa [plasma membrane]
Outputs: FVIIIa:FIXa:PROS1 [plasma membrane]
Where:
  factor VIIIa:factor IXa = complex of factor VIIIa, factor IXa
  factor IXa = complex of HC-335-F9(227-461), 12xCbxE-3D-HC-C178-F9(47-191)
  HC-335-F9(227-461): with L-cystine (cross-link) at 335
  12xCbxE-3D-HC-C178-F9(47-191): with L-gamma-carboxyglutamic acid at 86, L-gamma-carboxyglutamic acid at 82, L-gamma-carboxyglutamic acid at 79, L-gamma-carboxyglutamic acid at 76, L-gamma-carboxyglutamic acid at 73, L-gamma-carboxyglutamic acid at 72, L-gamma-carboxyglutamic acid at 67, L-gamma-carboxyglutamic acid at 66, L-gamma-carboxyglutamic acid at 63, L-gamma-carboxyglutamic acid at 61, L-gamma-carboxyglutamic acid at 54, L-gamma-carboxyglutamic acid at 53, (2S,3R)-3-hydroxyaspartic acid at 110, L-cystine (cross-link) at 178
  FVIIIa:FIXa:PROS1 = complex of 11xCbxE-PROS1, factor VIIIa:factor IXa
References, PMID: 22904276, 29419409
Follows, from another pathway: Exocytosis of platelet alpha granule contents (in Platelet degranulation)

27. SMPD1 converts sphingomyelin to ceramide
Inputs: H2O [cytosol] + tissue factor : SPHM d18:1 [plasma membrane]
Outputs: F3 [plasma membrane] + ChoP [plasma membrane] + Ceramide [plasma membrane]
Catalysed by: SMPD1(47-629) [plasma membrane], sphingomyelin phosphodiesterase activity (EC 3.1.4.12)
Where:
  tissue factor : SPHM d18:1 = complex of F3, SPHM d18:1
  SPHM d18:1 = sphingomyelin d18:1
  ChoP = choline phosphate(1-)
  Ceramide = N-acylsphingosine
References, PMID: 31262782, 36412194, 30861549, 28758160

28. Factor Xa inhibitors bind Va:Xa
Inputs: FVa:FXa [plasma membrane] + Factor Xa inhibitors [extracellular region]
Outputs: Va:Xa:Factor Xa inhibitors [plasma membrane]
Where:
  Va:Xa:Factor Xa inhibitors = complex of FVa:FXa, Factor Xa inhibitors
References, PMID: 16161994, 25352938, 23683607, 26780737, 25855704, 19297154, 24554904

29. ADAMTS13 cleaves VWF multimer bound to FVIII
Inputs: factor VIII:von Willebrand factor multimer
Outputs: FVIII:cleaved VWF multimer
Takes place in: extracellular region
Catalysed by: glc-fuc-ADAMTS13, metalloendopeptidase activity (EC 3.4.24.-)
Where:
  factor VIII:von Willebrand factor multimer = complex of factor VIII, 50 VWF(764-2813)
  factor VIII = complex of F8(1668-2351), F8(20-1332)
  FVIII:cleaved VWF multimer = complex of factor VIII, cleaved VWF multimer
  cleaved VWF multimer = any of VWF multimer:VWF(764-1605), VWF multimer:VWF(1606-2813)
  VWF multimer:VWF(764-1605) = complex of VWF(764-1605), 24 VWF(764-2813)
  VWF multimer:VWF(1606-2813) = complex of 24 VWF(764-2813), VWF (1606-2813)
  glc-fuc-ADAMTS13: with O-fucosyl-L-serine
References, PMID: 35755187, 21715306, 25954888, 33540569, 37726033, 19498171, 23636243, 18983500, 32544272, 18492952, 15824096, 25512499, 33883551, 18786007, 12775718, 20605782, 31439947, 33863735, 35532124, 9607108, 36074019, 22357761, 17901248, 28837614, 34572000, 8639781, 28209710, 29434246, 19817991, 22854959, 18492805, 8639782, 36271641, 15806136, 24558203

30. Factor IIa inhibitors (compounds) binds IIa
Inputs: activated thrombin (factor IIa) + Factor IIa inhibitors (compounds)
Outputs: Factor IIa inhibitors (compounds):IIa
Takes place in: extracellular region
Where:
  Factor IIa inhibitors (compounds) = any of argatroban, dabigatran, melagatran, DUP-714
  argatroban = argatroban [Guide to Pharmacology:6385]
  dabigatran = dabigatran [Guide to Pharmacology:6380]
  melagatran = melagatran [Guide to Pharmacology:6382]
  DUP-714 = Dup-714 [Guide to Pharmacology:8760]
  Factor IIa inhibitors (compounds):IIa = complex of activated thrombin (factor IIa), Factor IIa inhibitors (compounds)
References, PMID: 9459334, 17598008, 26095746, 17506785, 1930190, 9469622

31. Factor VIIIa dissociates
Inputs: factor VIIIa
Outputs: F8(392-759) + factor VIIIa A1:A3-C1-C2
Takes place in: extracellular region
Where:
  factor VIIIa A1:A3-C1-C2 = complex of F8(1709-2351), F8(20-391)
References, PMID: 1618828, 23659383, 18650448, 9607108, 17676877, 26878264, 1902833, 18299331, 16513527, 16513639
Follows, from another pathway: factor VIII:von Willibrand factor multimer -> factor VIIIa + factor VIIIa B A3 acidic polypeptide + von Willibrand factor multimer (in Amplification and propagation of coagulation cascade)

32. factor XIa binds PN2
Inputs: factor XIa:GPIb:GPIX:GPV complex [plasma membrane] + APP(18-770) [extracellular region]
Outputs: factor XIa:APP (18-770) [extracellular region]
Positive regulators: Heparins [plasma membrane]
Where:
  factor XIa:APP (18-770) = complex of factor XIa:GPIb:GPIX:GPV complex, APP(18-770)
References, PMID: 7778065, 22674803, 2112543, 28499154, 9003194, 1421395, 2506449, 20647553, 10769134, 9334179, 16085935, 2110384, 23172304
Follows, from another pathway: Exocytosis of platelet alpha granule contents (in Platelet degranulation); factor XI:platelet glycoprotein (GP) Ib:IX:V complex -> factor XIa:platelet glycoprotein (GP) Ib:IX:V complex (thrombin catalyst) (in Amplification and propagation of coagulation cascade); factor XI:platelet glycoprotein (GP) Ib:IX:V complex -> factor XIa:platelet glycoprotein (GP) Ib:IX:V complex (XIIa catalyst) (in FXIIa, PKa activate coagulation factors)

33. factor XIa binds C1 Inh
Inputs: factor XIa:GPIb:GPIX:GPV complex [plasma membrane] + SERPING1 [extracellular region]
Outputs: SERPING1:factor XIa:GPIb:GPIX:GPV [plasma membrane]
Positive regulators: Heparins [plasma membrane]
Where:
  SERPING1:factor XIa:GPIb:GPIX:GPV = complex of factor XIa:GPIb:GPIX:GPV complex, SERPING1
References, PMID: 19178150, 3259145, 8662679, 20110423, 9632702, 8902995, 29223926, 18441012, 11412111, 24759143, 9813019, 7534133
Follows, from another pathway: Exocytosis of platelet alpha granule contents (in Platelet degranulation); factor XI:platelet glycoprotein (GP) Ib:IX:V complex -> factor XIa:platelet glycoprotein (GP) Ib:IX:V complex (thrombin catalyst) (in Amplification and propagation of coagulation cascade); factor XI:platelet glycoprotein (GP) Ib:IX:V complex -> factor XIa:platelet glycoprotein (GP) Ib:IX:V complex (XIIa catalyst) (in FXIIa, PKa activate coagulation factors)

34. ANO5, ANO6 expose PS, PE on endothelial cells
Inputs: APLs [cytoplasmic side of plasma membrane]
Outputs: APLs [external side of plasma membrane]
Catalysed by: ANO5:ANO5:Ca2+, ANO6:ANO6:Ca2+ [plasma membrane], phospholipid scramblase activity
Where:
  APLs = any of PE, PS
  PE = phosphatidylethanolamine zwitterion
  PS = 3-sn-phosphatidyl-L-serine
  ANO5:ANO5:Ca2+, ANO6:ANO6:Ca2+ = any of ANO5:ANO5:Ca2+, ANO6:ANO6:Ca2+
  ANO5:ANO5:Ca2+ = complex of 2 ANO5, 2 Ca2+
  ANO6:ANO6:Ca2+ = complex of 2 ANO6, 2 Ca2+
References, PMID: 29134661, 35138612, 30108217, 38749289, 21107324, 30648972, 36951953

35. Soluble PROCR binds PRTN3:CD177
Inputs: PRTN3:CD177 [plasma membrane] + PROCR(18-?) [extracellular region]
Outputs: PROCR(18-?):PRTN3:CD177 [plasma membrane]
Where:
  PRTN3:CD177 = complex of PRTN3, CD177
  PROCR(18-?):PRTN3:CD177 = complex of PRTN3:CD177, PROCR(18-?)
References, PMID: 11035113, 23202369, 22266279, 10725228, 10975855

36. TFPIβ binds TF:FVIIa:FXa
Inputs: TF:FVIIa:FXa + GalNAc-S202, T203-TFPIβ
Outputs: TFPIβ:FXa:TF:FVIIa
Takes place in: plasma membrane
Where:
  GalNAc-S202, T203-TFPIβ: with O-(N-acetylamino)galactosyl-L-serine at 202, O-(N-acetylamino)galactosyl-L-threonine at 203
  TFPIβ:FXa:TF:FVIIa = complex of factor Xa, GalNAc-S202, T203-TFPIβ, TF:FVIIa
References, PMID: 25163770, 23839295, 24620349, 22405586, 22201743, 22144186, 35279938, 12835228, 16246254, 39259668, 2271516, 9468488, 23347185, 22563084
Follows, from another pathway: FVII is activated within TF:FVII:FXa (in Initiation of coagulation cascade); TF:FVIIa converts FX to FXa (in Initiation of coagulation cascade)

37. SERPINC1 binds SERPINC1 activators
Inputs: SERPINC1 activators [plasma membrane] + A0A3Q1NJR8 [extracellular region]
Outputs: SERPINC1:SERPINC1 activators [plasma membrane]
Where:
  SERPINC1 activators = any of dalteparin, danaparoid, enoxaparin, fondaparinux, heparin, tinzaparin
  dalteparin = dalteparin [Guide to Pharmacology:6803]
  danaparoid = danaparoid [Guide to Pharmacology:6804]
  enoxaparin = enoxaparin [Guide to Pharmacology:6811]
  fondaparinux = fondaparinux [Guide to Pharmacology:6819]
  heparin = heparin [Guide to Pharmacology:4214]
  tinzaparin = tinzaparin [Guide to Pharmacology:6846]
  SERPINC1:SERPINC1 activators = complex of SERPINC1 activators, A0A3Q1NJR8
References, PMID: 32560658, 9241705, 32281926, 3744129, 12907439, 7667822, 32577638

Participating genes (sub-pathways included) (50): 6458, 6469, 6470, A0A3Q1M8B7, A0A3Q1N5R3, A0A3Q1NJR8, ADAMTS13, AGRN, ANO5, ANO6, APP, CD177, F10, F11, F12, F2, F2R, F3, F5, F7, F8, F9, GP1BB, GP5, GP9, GPC1, GPC2, GPC3, GPC4, GPC5, KLKB1, KNG1, PPBP, PROC, PROCR, PROS1, PRTN3, SDC1, SDC2, SDC4, SERPINA10, SERPINA5, SERPIND1, SERPINE1, SERPINE2, SERPING1, SMPD1, TFPI, THBD, VWF